Glycosaminoglycan biosynthesis - heparan sulfate / heparin in Caenorhabditis briggsae
Subsystem of Path2Models BMID000000141088, a genome-scale metabolic model of Caenorhabditis briggsae. It holds 9 reactions and 6 genes.
The model assigns no subsystems; reactions are grouped by the KEGG pathway of their KEGG reaction, so a group may be only a fragment of its pathway. Arrows are two-way because the pipeline did not curate directions.

1. MNXR59976_i, EC 2.4.1.225
   UDP + MNXM9333 ⇌ alpha-N-Acetyl-D-glucosaminyl-(1->4)-beta-D-glucuronosyl-(1->3)-beta-D-galactosyl-(1->3)-beta-D-galactosyl-(1->4)-beta-D-xylosylproteoglycan + UDP-alpha-D-glucuronate(3-)  (intracellular)
   Genes: CBG06125

2. UDP-N-acetyl-D-glucosamine:beta-D-glucuronosyl-(1->3)-beta-D-galactosyl-(1->3)-beta-D-galactosyl-(1->4)-beta-D-xylosyl-proteoglycan, EC 2.4.1.223
   H(+) + UDP + alpha-N-Acetyl-D-glucosaminyl-(1->4)-beta-D-glucuronosyl-(1->3)-beta-D-galactosyl-(1->3)-beta-D-galactosyl-(1->4)-beta-D-xylosylproteoglycan ⇌ UDP-N-acetyl-alpha-D-glucosamine(2-) + 3-beta-D-Glucuronosyl-3-beta-D-galactosyl-4-beta-D-galactosyl-O-beta-D-xylosylprotein  (intracellular)
   Genes: CBG18318

3. UDPglucuronate:3-beta-D-galactosyl-4-beta-D-galactosyl-O-beta-D-xylosylprotein D-glucuronosyltransferase, EC 2.4.1.135
   UDP + 3-beta-D-Glucuronosyl-3-beta-D-galactosyl-4-beta-D-galactosyl-O-beta-D-xylosylprotein ⇌ 3-beta-D-Galactosyl-4-beta-D-galactosyl-O-beta-D-xylosylprotein + UDP-alpha-D-glucuronate(3-)  (intracellular)
   Genes: CBG01067

4. MNXR59969_i, EC 2.4.1.134
   UDP + 3-beta-D-Galactosyl-4-beta-D-galactosyl-O-beta-D-xylosylprotein ⇌ UDP-alpha-D-galactose + MNXM9277  (intracellular)
   Genes: CBG19617

5. MNXR59968_i, EC 2.4.1.133
   UDP + MNXM9277 ⇌ UDP-alpha-D-galactose + D-Xylosylprotein  (intracellular)
   Genes: CBG09970

6. MNXR59967_i, EC 2.4.2.26
   H(+) + UDP + D-Xylosylprotein ⇌ UDP-alpha-D-xylose + Protein serine  (intracellular)
   Genes: CBG17882

7. MNXR61388_i, EC 2.4.1.225
   UDP + MNXM97345 ⇌ MNXM13392 + UDP-alpha-D-glucuronate(3-)  (intracellular)
   Genes: CBG06125

8. MNXR59977_i, EC 2.4.1.224
   UDP-N-acetyl-alpha-D-glucosamine(2-) + MNXM9333 ⇌ MNXM13392 + UDP  (intracellular)
   Genes: CBG18318

9. MNXR61389_i, EC 2.4.1.224
   UDP + MNXM97623 ⇌ UDP-N-acetyl-alpha-D-glucosamine(2-) + MNXM97345  (intracellular)
   Genes: CBG06125

Genes: CBG01067, CBG17882, CBG09970, CBG19617, CBG18318, CBG06125